Streptomyces qinzhouensis SSL-25

Carbohydrate-active enzymes of this genome, by CAZy family (locus or protein name [GenBank protein]).
Taxonomy ID: 2599401
Lineage: cellular organisms; Bacteria; Bacillati; Actinomycetota; Actinomycetes; Kitasatosporales; Streptomycetaceae; Streptomyces
Glycoside Hydrolases (GH) in 58 proteins; GlycosylTransferases (GT) in 57 proteins; Polysaccharide Lyases (PL) in 2 proteins; Carbohydrate Esterases (CE) in 7 proteins; Auxiliary Activitys (AA) in 4 proteins; Carbohydrate-Binding Modules (CBM) in 43 proteins

GH3
  FQU76_10200 [QDY76839.1]
  FQU76_23255 [QDY78953.1]
GH4
  FQU76_01815 [QDY75453.1]
  FQU76_09740 [QDY76771.1]
GH5
  FQU76_32720 [QDY80493.1]
GH13
  FQU76_07745 [QDY76446.1]
  FQU76_24135 (TreS) [QDY79097.1]
  FQU76_24140 [QDY79098.1]
  FQU76_27160 (TreY) [QDY79601.1]
GH13+CBM41+CBM41+CBM48+GH13
  FQU76_07725 (PulA) [QDY80834.1]
GH15
  FQU76_05870 [QDY76129.1]
  FQU76_05570 [QDY80782.1]
GH16
  FQU76_04675 [QDY80755.1]
GH18
  FQU76_02315 [QDY75538.1]
  FQU76_31410 [QDY80276.1]
  FQU76_22600 (fragment) [QDY78840.1]
GH18+CBM5
  FQU76_10525 [QDY76890.1]
  FQU76_19885 [QDY81169.1]
  FQU76_21275 [QDY78625.1]
GH20
  FQU76_10325 [QDY76858.1]
  FQU76_21420 [QDY81197.1]
  FQU76_11060 [QDY80940.1]
GH23
  FQU76_15110 [QDY77636.1]
GH25
  FQU76_29855 [QDY80037.1]
  FQU76_23520 [QDY78994.1]
  FQU76_29060 [QDY79918.1]
GH26
  FQU76_11800 [QDY80965.1]
GH31
  FQU76_03790 [QDY75784.1]
GH75
  FQU76_28060 [QDY79749.1]
GH84+CBM32
  FQU76_09705 [QDY76765.1]
GH89+CBM108
  FQU76_07705 [QDY76441.1]
GH92
  FQU76_26915 [QDY79557.1]
GH109
  FQU76_03105 [QDY75667.1]
GH171
  FQU76_05230 [QDY76029.1]
GH178
  FQU76_08340 [QDY76541.1]
GH184
  FQU76_18770 [QDY78197.1]
GHnc
  FQU76_05735 [QDY76107.1]
  FQU76_08410 [QDY76551.1]
  FQU76_06555 [QDY76247.1]
  FQU76_22040 [QDY78748.1]
  FQU76_29165 [QDY79937.1]
  FQU76_22415 [QDY78807.1]
  FQU76_32605 (fragment) [QDY81461.1]
  FQU76_22980 [QDY78906.1]
GHnc+CBM50
  FQU76_12100 [QDY77136.1]
  FQU76_12105 [QDY77137.1]
  FQU76_31190 [QDY80237.1]
GT1
  FQU76_00785 [QDY75271.1]
  FQU76_30670 [QDY80150.1]
GT2
  FQU76_01460 [QDY75388.1]
  FQU76_13790 [QDY77419.1]
  FQU76_11480 [QDY77033.1]
  FQU76_02970 [QDY75647.1]
  FQU76_12385 [QDY77182.1]
  FQU76_05315 [QDY76044.1]
  FQU76_03925 [QDY75808.1]
  FQU76_09390 [QDY76710.1]
  FQU76_01920 [QDY75471.1]
  FQU76_21915 [QDY78729.1]
  FQU76_17970 [QDY81117.1]
  FQU76_11810 [QDY80966.1]
  FQU76_31660 [QDY81437.1]
  FQU76_21905 [QDY81210.1]
  FQU76_31685 [QDY80321.1]
GT4
  FQU76_14750 [QDY77574.1]
  FQU76_01530 [QDY75402.1]
  FQU76_05465 [QDY76066.1]
  FQU76_07260 [QDY76369.1]
  FQU76_01495 [QDY75395.1]
  FQU76_01175 [QDY75339.1]
  FQU76_01185 [QDY75341.1]
  FQU76_04385 [QDY75891.1]
  FQU76_05580 [QDY76081.1]
  FQU76_09350 [QDY76702.1]
  FQU76_15345 [QDY77669.1]
  FQU76_21995 [QDY78742.1]
  FQU76_30010 [QDY80062.1]
  FQU76_31695 [QDY80323.1]
  FQU76_09395 [QDY80887.1]
  FQU76_08355 [QDY80855.1]
  FQU76_22025 (fragment) [QDY81215.1]
  FQU76_22965 [QDY78903.1]
GT4+GTnc
  FQU76_09400 [QDY76711.1]
GT20
  FQU76_14130 [QDY81020.1]
GT28
  FQU76_07010 (MurG) [QDY76324.1]
  FQU76_07785 [QDY76453.1]
GT35
  FQU76_24225 [QDY79110.1]
GT39
  FQU76_12430 [QDY77190.1]
GT51
  FQU76_14645 [QDY77557.1]
  FQU76_22475 [QDY78818.1]
  FQU76_18225 [QDY78107.1]
  FQU76_16340 [QDY77811.1]
GT81
  FQU76_14140 [QDY77476.1]
GT87+GT87
  FQU76_08430 [QDY76554.1]
GT119
  FQU76_07015 (FtsW) [QDY76325.1]
  FQU76_09440 (RodA) [QDY76719.1]
  FQU76_16600 [QDY77854.1]
  FQU76_23590 [QDY79006.1]
GT121
  FQU76_22005 [QDY78744.1]
GTnc
  FQU76_11425 [QDY77024.1]
  FQU76_05320 [QDY80769.1]
  FQU76_17400 [QDY81099.1]
  FQU76_21660 [QDY78689.1]
PL8
  FQU76_24730 [QDY79193.1]
PL12
  FQU76_01505 [QDY75397.1]
CE4
  FQU76_13270 [QDY77329.1]
  FQU76_32360 [QDY80438.1]
  FQU76_31275 [QDY81429.1]
  FQU76_32580 [QDY80469.1]
CE9
  FQU76_14280 (NagA) [QDY77501.1]
CE14
  FQU76_22735 (MshB) [QDY78866.1]
  FQU76_21850 (McA) [QDY78720.1]
AA10
  FQU76_05375 [QDY76054.1]
  FQU76_10570 [QDY76895.1]
  FQU76_32665 [QDY80482.1]
CBM2+GH18
  FQU76_23850 [QDY81259.1]
  FQU76_15755 [QDY77722.1]
CBM3+GHnc
  FQU76_30445 [QDY80113.1]
CBM4+GH6
  FQU76_00710 [QDY75259.1]
CBM6
  FQU76_28735 [QDY79868.1]
CBM12+GH19
  FQU76_19845 [QDY78372.1]
  FQU76_29950 [QDY81397.1]
CBM13
  FQU76_00115 [QDY75157.1]
  FQU76_01605 (fragment) [QDY75416.1]
  FQU76_13240 [QDY77323.1]
  FQU76_19925 [QDY81170.1]
  FQU76_31635 [QDY80313.1]
  FQU76_33625 [QDY80641.1]
  FQU76_28665 [QDY79854.1]
  FQU76_17865 [QDY78059.1]
  FQU76_29880 [QDY80041.1]
  FQU76_18785 [QDY78199.1]
  FQU76_17755 [QDY78042.1]
  FQU76_30555 [QDY80129.1]
  FQU76_28815 [QDY79877.1]
  FQU76_22500 [QDY78822.1]
  FQU76_21540 [QDY78668.1]
  FQU76_32835 (fragment) [QDY80511.1]
CBM16+GH18
  FQU76_22305 [QDY78791.1]
  FQU76_25260 [QDY79279.1]
CBM32+CBM32+AA5
  FQU76_29710 [QDY81388.1]
CBM35
  FQU76_14295 [QDY77503.1]
CBM48+GH13
  FQU76_27165 (GlgX) [QDY79602.1]
  FQU76_27145 (TreZ) [QDY79599.1]
  FQU76_24120 (GlgB) [QDY81264.1]
CBM50
  FQU76_29350 [QDY79972.1]
CBM57
  FQU76_02425 [QDY80709.1]
CBMnc
  FQU76_17815 [QDY81111.1]